# Amino acid metabolism > degradation > branched-chain amino acid

Organism: Oryza sativa Kitaake
Source: MapMan bin assignment (PLAZA 5.0)

Amino acid metabolism > degradation > branched-chain amino acid > branched-chain aminotransferase (BCAT) (5):
- OsKitaake05g259300
- OsKitaake10g182900
- OsKitaake03g005600
- OsKitaake03g099300
- OsKitaake04g223200

Amino acid metabolism > degradation > branched-chain amino acid > branched-chain alpha-keto acid dehydrogenase complex (5):
OsKitaake05g045400 OsKitaake07g047400 OsKitaake01g153600 OsKitaake12g059000 OsKitaake01g147100

Amino acid metabolism > degradation > branched-chain amino acid > isovaleryl-CoA-dehydrogenase (IVDH) (1):
- OsKitaake05g019600

Amino acid metabolism > degradation > branched-chain amino acid > 3-hydroxyisobutyryl-CoA hydrolase (CHY) (2):
OsKitaake10g185800, OsKitaake12g089300

Amino acid metabolism > degradation > branched-chain amino acid > leucine (7):
OsKitaake01g120800 OsKitaake02g270600 OsKitaake02g270700 OsKitaake08g156900 OsKitaake11g022100 OsKitaake12g026200 OsKitaake12g203800

Amino acid metabolism > degradation > branched-chain amino acid > valine (2):
OsKitaake07g057900, OsKitaake06g252100

Amino acid metabolism > degradation > branched-chain amino acid > isoleucine (1):
OsKitaake06g252100

Amino acid metabolism > degradation > branched-chain amino acid > acyl-CoA dehydrogenase oxidation (3):
OsKitaake04g031900, OsKitaake03g404600, OsKitaake10g159000

Identifier: 4.2.7
Parent bin: Amino acid metabolism > degradation
Child terms with annotated genes: Amino acid metabolism > degradation > branched-chain amino acid > branched-chain aminotransferase (BCAT) (5); Amino acid metabolism > degradation > branched-chain amino acid > branched-chain alpha-keto acid dehydrogenase complex (5); Amino acid metabolism > degradation > branched-chain amino acid > isovaleryl-CoA-dehydrogenase (IVDH) (1); Amino acid metabolism > degradation > branched-chain amino acid > 3-hydroxyisobutyryl-CoA hydrolase (CHY) (2); Amino acid metabolism > degradation > branched-chain amino acid > leucine (7); Amino acid metabolism > degradation > branched-chain amino acid > valine (2); Amino acid metabolism > degradation > branched-chain amino acid > isoleucine (1); Amino acid metabolism > degradation > branched-chain amino acid > acyl-CoA dehydrogenase oxidation (3)
